thiamine salvage III

Organism: Zea mays Ki11
Source: MaizeGDB_E2P2_Ki11 E2P2 pathway table (computationally predicted pathway/genome database)

Identifier: PWY-6898
Synonyms: thiamin salvage III
Pathway class: Thiamine Diphosphate Salvage
Evidence in the reference record: computational

Steps:
1. thiamine + ATP => H+ + thiamine diphosphate + AMP (EC 2.7.6.2; THIAMIN-PYROPHOSPHOKINASE-RXN)
   enzyme: thiamine diphosphokinase, encoded by Zm00030ab131930, Zm00030ab142390, Zm00030ab286300, Zm00030ab310990

Genes (4): Zm00030ab131930, Zm00030ab142390, Zm00030ab286300, Zm00030ab310990
